23S rRNA modification in Sinomonas atrocyanea KCTC 3377

Genome GCF_001577305.1 (Actinomycetota); 3 of 12 orthologous groups present.

- RlmN, 23S rRNA A2503 and tRNA A37 adenine C2-methylase RlmN (COG0820; EC 2.1.1.192): SA2016_RS18515 (WP_066501030.1, 413 aa)
- RluA, 23S rRNA- or tRNA-specific pseudouridine synthase RluA (COG0564; EC 5.4.99.28;EC 5.4.99.29): SA2016_RS02900 (WP_066495082.1, 319 aa), SA2016_RS09005 (WP_066497438.1, 308 aa)
- YhaM, 23S rRNA maturation 3'-5' exoribonuclease YhaM (COG3481): SA2016_RS04060 (WP_066495561.1, 195 aa)
Not found in this genome: RlmE (COG0293), RlmF (COG3129), RlmH (COG1576), RlmJ (COG2961), RlmK (COG1092), RlmL (COG0116), RlmM (COG2933), RlhA (COG0826), MrnC (COG1939)
